A KEGG organism pathway
Organism: Erythrobacter neustonensis (Prokaryotes > Bacteria > Alphaproteobacteria > Erythrobacter)
Genes are placed on KEGG's reference pathway by orthology. The organism may not use every step.

[Reaction sequence 1 (genes listed for only part of it)]
1. L-Tyrosine <=> 3-(4-Hydroxyphenyl)pyruvate. L-Tyrosine + 2-Oxoglutarate <=> 3-(4-Hydroxyphenyl)pyruvate + L-Glutamate (R00734, EC 2.6.1.57, 2.6.1.9). Catalysed by histidinol-phosphate aminotransferase: A9D12_06260; aromatic-amino-acid transaminase: A9D12_02320.
2. 3-(4-Hydroxyphenyl)pyruvate => Homogentisate. 3-(4-Hydroxyphenyl)pyruvate + Oxygen <=> Homogentisate + CO2 (R02521, EC 1.13.11.27). Catalysed by 4-hydroxyphenylpyruvate dioxygenase: A9D12_06720.
3. Homogentisate => 4-Maleylacetoacetate. Reaction R02519. No gene is listed for this step.
4. 4-Maleylacetoacetate => 4-Fumarylacetoacetate. Reaction R03181. No gene is listed for this step.
5. 4-Fumarylacetoacetate => Acetoacetate + Fumarate. Acetoacetate + Fumarate <=> 4-Fumarylacetoacetate + H2O (R01364, EC 3.7.1.2). Catalysed by fumarylacetoacetate (FAA) hydrolase: A9D12_00860.

[Further reactions]
- Succinate semialdehyde => Succinate. Succinate semialdehyde + NAD+ + H2O <=> Succinate + NADH + H+ (R00713, EC 1.2.1.16). Catalysed by succinate-semialdehyde dehydrogenase / glutarate-semialdehyde dehydrogenase: A9D12_00865, A9D12_08180, A9D12_14185.
- Succinate semialdehyde => Succinate. Succinate semialdehyde + NADP+ + H2O <=> Succinate + NADPH + H+ (R00714, EC 1.2.1.16, 1.2.1.79). Catalysed by succinate-semialdehyde dehydrogenase / glutarate-semialdehyde dehydrogenase: A9D12_00865, A9D12_08180, A9D12_14185.
- 3,4-Dihydroxyphenylethyleneglycol <=> 3,4-Dihydroxymandelaldehyde. 3,4-Dihydroxyphenylethyleneglycol + NAD+ <=> 3,4-Dihydroxymandelaldehyde + NADH + H+ (R04880, EC 1.1.1.1). Catalysed by S-(hydroxymethyl)glutathione dehydrogenase / alcohol dehydrogenase: A9D12_06160, A9D12_07775.

Name of this pathway: Tyrosine metabolism - Erythrobacter neustonensis
KEGG pathway pns00350
Class: Metabolism > Amino acid metabolism
